Lipid metabolism > fatty acid biosynthesis > endoplasmic reticulum-localized fatty acid elongase (FAE) system > fatty acid elongation complex > 3-ketoacyl-CoA reductase (KCR)
Oryza brachyantha, MapMan bin assignment (PLAZA 5.0)

Identifier: 5.1.6.1.1
Parent bin: Lipid metabolism > fatty acid biosynthesis > endoplasmic reticulum-localized fatty acid elongase (FAE) system > fatty acid elongation complex

Genes assigned to this bin (7):
- OB06G20560
- OB11G19340
- OB04G10680
- OB02G30280
- OB06G20550
- OB04G23780
- OB04G23790
